EMBL GEMs Haloplasma contractile SSD 17B: Inorganic Ion Transport and Metabolism
Organism: Haloplasma contractile SSD 17B
24 reactions and 17 genes.
The model file names no subsystems; reactions are grouped by the subsystem or pathway that their identifiers have in BiGG, VMH, KEGG or MetaCyc, so a group may be only a fragment of its pathway.

- Calcium [cytosol] + Sodium [periplasm] <=> Sodium [cytosol] + Calcium [periplasm]. Calcium / sodium antiporter (1:1), encoded by WP_008826683.1 or WP_008827051.1 or WP_008827052.1.
- 4 Cu+ + 4 H+ + O2 => 4 Cu2+ + 2 H2O in the periplasm. Cuprous Oxidase (Cu+1) (EC 1.16.3), encoded by WP_084415635.1.
- Cu2+ [periplasm] => Cu2+ [cytosol]. Copper transport in via permease (no H+), encoded by WP_008827335.1.
- ATP [cytosol] + H2O [cytosol] + Fe2+ [periplasm] => ADP [cytosol] + Fe2+ [cytosol] + H+ [cytosol] + Phosphate [cytosol]. Iron (II) transport via ABC system (periplasm), encoded by WP_008824557.1.
- Fe2+ [periplasm] => Fe2+ [cytosol]. Iron (+2) transport in via permease (no H+), encoded by WP_008827335.1.
- 4 Fe2+ + 4 H+ + O2 => 4 Fe3+ + 2 H2O in the periplasm. Ferroxidase (EC 1.16.3.1), encoded by WP_084415635.1.
- ATP [cytosol] + H2O [cytosol] + Fe3+ [periplasm] => ADP [cytosol] + Fe3+ [cytosol] + H+ [cytosol] + Phosphate [cytosol]. Iron (III) transport via ABC system (periplasm to cytoplasm) (EC 3.6.3.30), encoded by WP_008826603.1 and WP_008826604.1 and WP_008826605.1.
- ATP [cytosol] + H2O [cytosol] + Magnesium [periplasm] => ADP [cytosol] + H+ [cytosol] + Magnesium [cytosol] + Phosphate [cytosol]. Magnesium (Mg+2) ABC transporter (ubtake, periplasm) (EC 3.6.3.2), encoded by WP_008826312.1 or WP_008826912.1.
- Sodium [cytosol] + H+ [periplasm] => H+ [cytosol] + Sodium [periplasm]. Sodium transport out via proton antiport (cytoplasm to periplasm), encoded by WP_040462335.1.
- Ammonium [periplasm] <=> Ammonium [cytosol]. Ammonia reversible transport (periplasm), spontaneous (no gene).
- O2 [periplasm] <=> O2 [cytosol]. O2 transport via diffusion (periplasm), spontaneous (no gene).
- Cadmium [cytosol] + H+ [periplasm] => H+ [cytosol] + Cadmium [periplasm]. Cadmium (Cd+2) transport out via proton antiport (periplasm), encoded by WP_008827242.1.
- Cadmium [periplasm] => Cadmium [cytosol]. Cadmium (+2) transport in via permease (no H+), encoded by WP_008827335.1.
- Co2+ [cytosol] + H+ [periplasm] => H+ [cytosol] + Co2+ [periplasm]. Cobalt (Co+2) transport out via proton antiport (periplasm), encoded by WP_008827242.1.
- Co2+ [periplasm] => Co2+ [cytosol]. Cobalt transport in via permease (no H+), encoded by WP_008827335.1.
- Mn2+ [cytosol] + H+ [periplasm] => H+ [cytosol] + Mn2+ [periplasm]. Manganese (Mn+2) transport out via proton antiport (periplasm), encoded by WP_008827242.1.
- Mn2+ [periplasm] => Mn2+ [cytosol]. Manganese transport in via permease (no H+), encoded by WP_008827335.1.
- ATP [cytosol] + H2O [cytosol] + Mn2+ [periplasm] => ADP [cytosol] + H+ [cytosol] + Mn2+ [cytosol] + Phosphate [cytosol]. Manganese Mn2 transport via ABC system periplasm (EC 3.6.3.35), encoded by WP_008827321.1 and WP_008827322.1 and WP_084415615.1.
- Nickel [cytosol] + H+ [periplasm] => H+ [cytosol] + Nickel [periplasm]. Nickle (Ni+2) transport out via proton antiport (periplasm), encoded by WP_008827242.1.
- Nickel [periplasm] => Nickel [cytosol]. Nickel (+2) transport in via permease (no H+), no gene assigned.
- ATP [cytosol] + H2O [cytosol] + Zinc [cytosol] => ADP [cytosol] + H+ [cytosol] + Phosphate [cytosol] + Zinc [periplasm]. Zinc (Zn+2) ABC transporter, efflux (periplasm) (EC 3.6.3.5), encoded by WP_008827316.1.
- Zinc [periplasm] => Zinc [cytosol]. Zinc transport in via permease (no H+), encoded by WP_008827335.1.
- Zinc [cytosol] + H+ [periplasm] => H+ [cytosol] + Zinc [periplasm]. Zinc (Zn+2) transport out via proton antiport (periplasm), encoded by WP_008827242.1.
- ATP [cytosol] + H2O [cytosol] + Zinc [periplasm] => ADP [cytosol] + H+ [cytosol] + Phosphate [cytosol] + Zinc [cytosol]. Zinc (Zn+2) transport via ABC system (periplasm) (EC 3.6.3.5), encoded by WP_008827321.1 and WP_008827322.1 and WP_084415615.1.